AGORA2 Vitreoscilla massiliensis CSUR P2036, a genome-scale metabolic model of Vitreoscilla massiliensis CSUR P2036: subsystems with one or two reactions

1. 4-Nitrophenyl phosphate phosphohydrolase, EC 3.1.3.1, 3.1.3.2, 3.1.3.41
   4-nitrophenyl phosphate(2-) + Water -> proton + hydrogenphosphate + 4-Hydroxynitrobenzene, p-Nitrophenol  (cytosol)
   Genes: BN3003_RS09195 or BN3003_RS09210 or BN3003_RS01515 or BN3003_RS01510 or BN3003_RS09200 or BN3003_RS07025 or BN3003_RS18660 or BN3003_RS15920 or BN3003_RS15925
2. vanillate:oxygen oxidoreductase (demethylating)
   proton + Nicotinamide adenine dinucleotide - reduced + O2 + Vanillate -> Protocatechuate + formaldehyde + Water + Nicotinamide adenine dinucleotide  (cytosol)
   Genes: BN3003_RS04935
Subsystem: Aminobenzoate degradation

1. arabinose-5-phosphate isomerase, EC 5.3.1.13
   D-ribulose 5-phosphate(2-) <-> D-Arabinose 5-phosphate  (cytosol)
   Genes: BN3003_RS08180
Subsystem: Pentose and glucuronate interconversions

1. D-Alanyl-D-alanine diffusion extracellular to periplasm
   D-Alanyl-D-alanine [extracellular space] <-> D-Alanyl-D-alanine [periplasm]
2. Phosphonate diffusion extracellular to periplasm
   Phosphonate [extracellular space] <-> Phosphonate [periplasm]
Subsystem: Transport, extracellular

1. Cytochrome c peroxidase, EC 1.11.1.5
   2 Ferrocytochrome C + Hydrogen peroxide + 2 proton -> 2 Ferricytochrome c + 2 Water  (cytosol)
   Genes: BN3003_RS03015
2. Inorganic Diphosphatase, EC 3.6.1.1
   Water + Diphosphate -> proton + 2 hydrogenphosphate  (cytosol)
   Genes: BN3003_RS16220
Subsystem: Oxidative phosphorylation

1. formaldehyde dehydrogenase, EC 1.1.1, 1.1.1.284
   hydroxymethylglutathione + Nicotinamide adenine dinucleotide <-> S-formylglutathionate(1-) + proton + Nicotinamide adenine dinucleotide - reduced  (cytosol)
   Genes: BN3003_RS15810
2. S-(hydroxymethyl)glutathione:NADP+ oxidoreductase, EC 1.1.1.284
   S-(hydroxymethyl)glutathione(1-) + Nicotinamide adenine dinucleotide phosphate <-> S-formylglutathionate(1-) + proton + Nicotinamide adenine dinucleotide phosphate - reduced  (cytosol)
   Genes: BN3003_RS15810
Subsystem: Methane metabolism

1. D-Fructose 1-Phosphate D-Glyceraldehyde-3-Phosphate-Lyase, EC 4.1.2.13
   D-Fructose 1-phosphate <-> Dihydroxyacetone phosphate + D-Glyceraldehyde  (cytosol)
   Genes: BN3003_RS11250
2. Phosphomannomutase, EC 5.4.2.8
   D-Mannose 1-phosphate <-> D-Mannose 6-phosphate  (cytosol)
   Genes: BN3003_RS16385
Subsystem: Fructose and mannose metabolism

1. Glucose-1-Phosphate Thymidylyltransferase, EC 2.7.7.24
   dTTP + D-Glucose 1-phosphate + proton -> dTDP-glucose(2-) + Diphosphate  (cytosol)
   Genes: BN3003_RS02220 or BN3003_RS01115
2. DTDPglucose 4, 6-Dehydratase, EC 4.2.1.46
   dTDP-glucose(2-) -> dTDP-4-dehydro-6-deoxy-alpha-D-glucose(2-) + Water  (cytosol)
   Genes: BN3003_RS01110
Subsystem: Nucleotide sugar metabolism

1. Carboxylic Acid Dissociation, EC 4.2.1.1
   Carbon dioxide + Water <-> proton + Bicarbonate  (cytosol)
   Genes: BN3003_RS03560
Subsystem: Miscellaneous

1. 3-hydroxy-3-(4-methylpent-3-en-1-yl)glutaryl-CoA acetate-lyase
   3-Hydroxy-3-(4-methylpent-3-en-1-yl)glutaryl-CoA <-> 7-Methyl-3-oxo-6-octenoyl-CoA + Acetate  (cytosol)
   Genes: BN3003_RS14450
Subsystem: Geraniol degradation

1. nitric oxide dioxygenase, EC 1.14.12.17
   Nicotinamide adenine dinucleotide - reduced + 2 Nitric oxide + 2 O2 -> proton + Nicotinamide adenine dinucleotide + 2 Nitrate  (cytosol)
   Genes: BN3003_RS01685
2. nitric oxide dioxygenase, EC 1.14.12.17
   Nicotinamide adenine dinucleotide phosphate - reduced + 2 Nitric oxide + 2 O2 -> proton + Nicotinamide adenine dinucleotide phosphate + 2 Nitrate  (cytosol)
   Genes: BN3003_RS01685
Subsystem: Nitrogen metabolism

1. Protein-N(pai)-phosphohistidine:sugar N(pai)-phosphotransferase
   galactitol + Protein N-pros-phosphohistidine -> Galactitol 1-phosphate + Protein histidine  (cytosol)
   Genes: BN3003_RS03280
Subsystem: Histone phosphorylation

1. NADPH protein-disulfide oxidoreductase
   Nicotinamide adenine dinucleotide phosphate + Protein dithiol <-> proton + Nicotinamide adenine dinucleotide phosphate - reduced + Protein disulfide  (cytosol)
   Genes: BN3003_RS07220
2. Peptide-methionine thioredoxin-disulfide S-oxidoreductase
   Water + Peptide-L-methionine + Oxidized thioredoxin <-> Peptide-L-methionine (R)-S-oxide + Reduced thioredoxin  (cytosol)
   Genes: BN3003_RS09405
Subsystem: Others

1. NAD(P) transhydrogenase, periplasmatic, EC 1.6.1.1
   2 proton [periplasm] + Nicotinamide adenine dinucleotide - reduced [cytosol] + Nicotinamide adenine dinucleotide phosphate [cytosol] -> 2 proton [cytosol] + Nicotinamide adenine dinucleotide [cytosol] + Nicotinamide adenine dinucleotide phosphate - reduced [cytosol]
Subsystem: Drug metabolism

1. ATP:Pantothenate 4-Phosphotransferase, EC 2.7.1.33
   N-[(R)-pantothenoyl]-L-cysteinate + ATP <-> N-((R)-4-Phosphopantothenoyl)-L-cysteine + ADP + proton  (cytosol)
   Genes: BN3003_RS06160
Subsystem: CoA catabolism